Organism: Coptotermes formosanus. Proteins placed by automatic annotation (unreviewed entries).

Member: tRNA (guanine(46)-N(7))-methyltransferase (EC 2.1.1.33). Genes: Cfor_02847 (A0A6L2PAL9)
  guanosine(46) in tRNA + S-adenosyl-L-methionine = N(7)-methylguanosine(46) in tRNA + S-adenosyl-L-homocysteine [RHEA:42708]
Other members. Genes: Cfor_00653 (A0A6L2P9M8)

Pathway: N(7)-methylguanine-tRNA biosynthesis (trna modification) in Coptotermes formosanus.
